Organism: Pseudomonas fluorescens SBW25
Source: PFLU216595Cyc 22.5 (computationally predicted pathway/genome database)

Reaction steps:
1. UDP-α-D-glucose + cellulose => cellulose + UDP (EC 2.4.1.12)
   enzyme: cellulose synthase catalytic subunit [UDP-forming], encoded by PFLU_RS01475

Genes (1): PFLU_RS01475

This is the pathway cellulose biosynthesis

Identifier: PWY-1001
Pathway class: Primary Cell Wall; Polysaccharide Biosynthesis; Secondary Cell Wall
Evidence: computational
